Organism: Anthoceros agrestis
Source: MapMan bin assignment (PLAZA 5.0)

Genes assigned to this bin (1):
- AagrBONN_evm.TU.Sc2ySwM_368.3356

MapMan bin: RNA biosynthesis > transcriptional regulation > AP2/ERF  transcription factor superfamily > transcription factor (AP2-RAV)
Identifier: 15.5.7.5
Parent bin: RNA biosynthesis > transcriptional regulation > AP2/ERF  transcription factor superfamily
